EMBL GEMs Myxococcus fulvus HW 1: Lipids
Organism: Myxococcus fulvus HW 1
6 reactions and 4 genes.
The model file names no subsystems; reactions are grouped by the subsystem or pathway that their identifiers have in BiGG, VMH, KEGG or MetaCyc, so a group may be only a fragment of its pathway.

1. Acetyl CoA C acyltransferase  decanoyl CoA (ACACT5r_1), EC 2.3.1.16
   Acetyl-CoA + Decanoyl CoA <-> 3-Oxododecanoyl-CoA + CoA  (cytosol)
   Genes: WP_013941690.1

2. Acetyl CoA C acyltransferase  dodecanoyl CoA (ACACT6r_1)
   Acetyl-CoA + Dodecanoyl CoA n C120CoA <-> 3-Oxotetradecanoyl-CoA + CoA  (cytosol)
   Genes: WP_013941690.1

3. Acyl CoA dehydrogenase  2 methylbutnoyl CoA (ACOAD20), EC 1.3.99.2
   O2 + 2 2-Methylbutanoyl-CoA -> 2 H2O + 2 Trans-2-Methylbut-2-enoyl-CoA  (cytosol)
   Genes: WP_013940423.1

4. Acyl CoA dehydrogenase  decanoyl CoA (ACOAD4_1), EC 1.1.1, 1.3.99.3
   NAD+ + Decanoyl CoA <-> Trans-Dec-2-enoyl-CoA + H+ + NADH  (cytosol)
   Genes: WP_013940384.1

5. Acyl CoA dehydrogenase  dodecanoyl CoA (ACOAD5_1)
   NAD+ + Dodecanoyl CoA n C120CoA <-> H+ + NADH + Trans Dodec 2 enoyl CoA  (cytosol)
   Genes: WP_013940384.1

6. 3 hydroxyacyl CoA dehydrogenase (HACOADr)
   NAD+ + 3-Hydroxy-2-methylpropanoate -> H+ + NADH + S Methylmalonate semialdehyde  (cytosol)
   Genes: WP_043711909.1